Citric acid cycle in Eggerthella lenta 326I6NA
Subsystem of AGORA2 Eggerthella lenta 326I6NA, a genome-scale metabolic model of Eggerthella lenta 326I6NA, version 2.01. It holds 15 reactions and 96 genes.

- Citrate <-> cis-Aconitate + Water in the cytosol. aconitase (half-reaction A, Citrate hydro-lyase) (EC 4.2.1.3), encoded by (Eggerthella_lenta_326I6NA.CDS.2231_CDS or Eggerthella_lenta_326I6NA.CDS.2231) and unknown gene.
- cis-Aconitate + Water <-> Isocitrate in the cytosol. aconitase (half-reaction B, Isocitrate hydro-lyase) (EC 4.2.1.3), encoded by (Eggerthella_lenta_326I6NA.CDS.2231_CDS or Eggerthella_lenta_326I6NA.CDS.2231) and unknown gene.
- Isocitrate + Nicotinamide adenine dinucleotide -> 2-Oxoglutarate + Carbon dioxide + Nicotinamide adenine dinucleotide - reduced in the cytosol. isocitrate dehydrogenase NAD irreversible, encoded by Eggerthella_lenta_326I6NA.CDS.2230 or Eggerthella_lenta_326I6NA.CDS.2230_CDS.
- Carbon dioxide + Reduced ferredoxin + Succinyl-CoA <-> 2-Oxoglutarate + Coenzyme A + Oxidized ferredoxin + proton in the cytosol. 2-oxoglutarate synthase (rev) (EC 1.2.7.3), encoded by (Eggerthella_lenta_326I6NA.CDS.1652_CDS or Eggerthella_lenta_326I6NA.CDS.1652) or (Eggerthella_lenta_326I6NA.CDS.1650 or Eggerthella_lenta_326I6NA.CDS.1650_CDS) or (Eggerthella_lenta_326I6NA.CDS.1651 or Eggerthella_lenta_326I6NA.CDS.1651_CDS) or (Eggerthella_lenta_326I6NA.CDS.1653_CDS or Eggerthella_lenta_326I6NA.CDS.1653).
- Citrate + Coenzyme A + proton <-> Acetyl-CoA + Water + Oxaloacetate in the cytosol. Oxaloacetate synthase, reversible (EC 2.3.3.1, 2.3.3.3, 4.1.3.7), encoded by (Eggerthella_lenta_326I6NA.CDS.1769_CDS or Eggerthella_lenta_326I6NA.CDS.1769) or (Eggerthella_lenta_326I6NA.CDS.2791_CDS or Eggerthella_lenta_326I6NA.CDS.2791).
- L-malate + Nicotinamide adenine dinucleotide <-> proton + Nicotinamide adenine dinucleotide - reduced + Oxaloacetate in the cytosol. Malate Dehydrogenase (EC 1.1.1.299, 1.1.1.37), encoded by (Eggerthella_lenta_326I6NA.CDS.3133_CDS or Eggerthella_lenta_326I6NA.CDS.3133) or (Eggerthella_lenta_326I6NA.CDS.3133 or Eggerthella_lenta_326I6NA.CDS.3133_CDS).
- ITP(3-) + Oxaloacetate -> Carbon dioxide + IDP(3-) + Phosphoenolpyruvate in the cytosol. ITP oxaloacetate carboxy lyase adding ITP phosphoenolpyruvate forming, irreversible, encoded by Eggerthella_lenta_326I6NA.CDS.233_CDS or Eggerthella_lenta_326I6NA.CDS.233.
- ATP + Oxaloacetate -> ADP + Carbon dioxide + Phosphoenolpyruvate in the cytosol. phosphoenolpyruvate carboxykinase (EC 4.1.1.49), no gene assigned.
- Flavin adenine dinucleotide reduced + Ubiquinone-8 <-> Flavin adenine dinucleotide oxidized + Ubiquinol-8 in the cytosol. succinate dehyrdogenase (EC 1.3.99.1), encoded by (Eggerthella_lenta_326I6NA.CDS.1301_CDS or Eggerthella_lenta_326I6NA.CDS.1301) and (Eggerthella_lenta_326I6NA.CDS.1302 or Eggerthella_lenta_326I6NA.CDS.1302_CDS or Eggerthella_lenta_326I6NA.CDS.1751 or Eggerthella_lenta_326I6NA.CDS.1751_CDS).
- Fumarate + Menaquinol 8 -> Menaquinone 8 + Succinate in the cytosol. fumarate reductase (EC 1.3.99.1), encoded by (Eggerthella_lenta_326I6NA.CDS.1302 or Eggerthella_lenta_326I6NA.CDS.1751_CDS or Eggerthella_lenta_326I6NA.CDS.1302_CDS or Eggerthella_lenta_326I6NA.CDS.1751) or unknown genes and (Eggerthella_lenta_326I6NA.CDS.1097 or Eggerthella_lenta_326I6NA.CDS.1856 or Eggerthella_lenta_326I6NA.CDS.2011_CDS or Eggerthella_lenta_326I6NA.CDS.1990_CDS or Eggerthella_lenta_326I6NA.CDS.1837 or Eggerthella_lenta_326I6NA.CDS.2210_CDS or Eggerthella_lenta_326I6NA.CDS.3267_CDS or Eggerthella_lenta_326I6NA.CDS.1858 or Eggerthella_lenta_326I6NA.CDS.3267 or Eggerthella_lenta_326I6NA.CDS.3090 or Eggerthella_lenta_326I6NA.CDS.2109 or Eggerthella_lenta_326I6NA.CDS.465 or Eggerthella_lenta_326I6NA.CDS.874_CDS or Eggerthella_lenta_326I6NA.CDS.1457_CDS or Eggerthella_lenta_326I6NA.CDS.874 or Eggerthella_lenta_326I6NA.CDS.1121_CDS or Eggerthella_lenta_326I6NA.CDS.1355 or Eggerthella_lenta_326I6NA.CDS.1866 or Eggerthella_lenta_326I6NA.CDS.2906_CDS or Eggerthella_lenta_326I6NA.CDS.2210 or Eggerthella_lenta_326I6NA.CDS.3252 or Eggerthella_lenta_326I6NA.CDS.3090_CDS or Eggerthella_lenta_326I6NA.CDS.1121 or Eggerthella_lenta_326I6NA.CDS.1457 or Eggerthella_lenta_326I6NA.CDS.3019_CDS or Eggerthella_lenta_326I6NA.CDS.1770_CDS or Eggerthella_lenta_326I6NA.CDS.2406 or Eggerthella_lenta_326I6NA.CDS.1392 or Eggerthella_lenta_326I6NA.CDS.2109_CDS or Eggerthella_lenta_326I6NA.CDS.1163_CDS or Eggerthella_lenta_326I6NA.CDS.2406_CDS or Eggerthella_lenta_326I6NA.CDS.1392_CDS or Eggerthella_lenta_326I6NA.CDS.1962_CDS or Eggerthella_lenta_326I6NA.CDS.465_CDS or Eggerthella_lenta_326I6NA.CDS.1355_CDS or Eggerthella_lenta_326I6NA.CDS.1080_CDS or Eggerthella_lenta_326I6NA.CDS.2504_CDS or Eggerthella_lenta_326I6NA.CDS.1858_CDS or Eggerthella_lenta_326I6NA.CDS.101_CDS or Eggerthella_lenta_326I6NA.CDS.2989_CDS or Eggerthella_lenta_326I6NA.CDS.1990 or Eggerthella_lenta_326I6NA.CDS.1163 or Eggerthella_lenta_326I6NA.CDS.1837_CDS or Eggerthella_lenta_326I6NA.CDS.3252_CDS or Eggerthella_lenta_326I6NA.CDS.1175 or Eggerthella_lenta_326I6NA.CDS.2504 or Eggerthella_lenta_326I6NA.CDS.3019 or Eggerthella_lenta_326I6NA.CDS.1423 or Eggerthella_lenta_326I6NA.CDS.701 or Eggerthella_lenta_326I6NA.CDS.101 or Eggerthella_lenta_326I6NA.CDS.2906 or Eggerthella_lenta_326I6NA.CDS.1175_CDS or Eggerthella_lenta_326I6NA.CDS.1097_CDS or Eggerthella_lenta_326I6NA.CDS.1962 or Eggerthella_lenta_326I6NA.CDS.1866_CDS or Eggerthella_lenta_326I6NA.CDS.3269 or Eggerthella_lenta_326I6NA.CDS.701_CDS or Eggerthella_lenta_326I6NA.CDS.2011 or Eggerthella_lenta_326I6NA.CDS.1993 or Eggerthella_lenta_326I6NA.CDS.1423_CDS or Eggerthella_lenta_326I6NA.CDS.1856_CDS or Eggerthella_lenta_326I6NA.CDS.3269_CDS or Eggerthella_lenta_326I6NA.CDS.1770 or Eggerthella_lenta_326I6NA.CDS.1080 or Eggerthella_lenta_326I6NA.CDS.1993_CDS or Eggerthella_lenta_326I6NA.CDS.2989) and unknown gene) or ((Eggerthella_lenta_326I6NA.CDS.1301 or Eggerthella_lenta_326I6NA.CDS.1301_CDS) and (Eggerthella_lenta_326I6NA.CDS.1302_CDS or Eggerthella_lenta_326I6NA.CDS.1751 or Eggerthella_lenta_326I6NA.CDS.1751_CDS or Eggerthella_lenta_326I6NA.CDS.1302)).
- Flavin adenine dinucleotide oxidized + Succinate <-> Flavin adenine dinucleotide reduced + Fumarate in the cytosol. succinate dehydrogenase (EC 1.3.5.2), encoded by (unknown gene and (Eggerthella_lenta_326I6NA.CDS.1302_CDS or Eggerthella_lenta_326I6NA.CDS.1751 or Eggerthella_lenta_326I6NA.CDS.1751_CDS or Eggerthella_lenta_326I6NA.CDS.1302) and (Eggerthella_lenta_326I6NA.CDS.1301 or Eggerthella_lenta_326I6NA.CDS.1301_CDS)) or (Eggerthella_lenta_326I6NA.CDS.3267 or Eggerthella_lenta_326I6NA.CDS.3267_CDS or Eggerthella_lenta_326I6NA.CDS.3090 or Eggerthella_lenta_326I6NA.CDS.1858 or Eggerthella_lenta_326I6NA.CDS.2210_CDS or Eggerthella_lenta_326I6NA.CDS.1990_CDS or Eggerthella_lenta_326I6NA.CDS.1837 or Eggerthella_lenta_326I6NA.CDS.2011_CDS or Eggerthella_lenta_326I6NA.CDS.1856 or Eggerthella_lenta_326I6NA.CDS.1097 or Eggerthella_lenta_326I6NA.CDS.874 or Eggerthella_lenta_326I6NA.CDS.1457_CDS or Eggerthella_lenta_326I6NA.CDS.874_CDS or Eggerthella_lenta_326I6NA.CDS.465 or Eggerthella_lenta_326I6NA.CDS.2109 or Eggerthella_lenta_326I6NA.CDS.1457 or Eggerthella_lenta_326I6NA.CDS.1121 or Eggerthella_lenta_326I6NA.CDS.3090_CDS or Eggerthella_lenta_326I6NA.CDS.3252 or Eggerthella_lenta_326I6NA.CDS.2210 or Eggerthella_lenta_326I6NA.CDS.2906_CDS or Eggerthella_lenta_326I6NA.CDS.1866 or Eggerthella_lenta_326I6NA.CDS.1355 or Eggerthella_lenta_326I6NA.CDS.1121_CDS or Eggerthella_lenta_326I6NA.CDS.465_CDS or Eggerthella_lenta_326I6NA.CDS.1962_CDS or Eggerthella_lenta_326I6NA.CDS.1392_CDS or Eggerthella_lenta_326I6NA.CDS.2406_CDS or Eggerthella_lenta_326I6NA.CDS.1163_CDS or Eggerthella_lenta_326I6NA.CDS.2109_CDS or Eggerthella_lenta_326I6NA.CDS.1392 or Eggerthella_lenta_326I6NA.CDS.1770_CDS or Eggerthella_lenta_326I6NA.CDS.2406 or Eggerthella_lenta_326I6NA.CDS.3019_CDS or Eggerthella_lenta_326I6NA.CDS.1990 or Eggerthella_lenta_326I6NA.CDS.2989_CDS or Eggerthella_lenta_326I6NA.CDS.1858_CDS or Eggerthella_lenta_326I6NA.CDS.101_CDS or Eggerthella_lenta_326I6NA.CDS.1080_CDS or Eggerthella_lenta_326I6NA.CDS.2504_CDS or Eggerthella_lenta_326I6NA.CDS.1355_CDS or Eggerthella_lenta_326I6NA.CDS.2906 or Eggerthella_lenta_326I6NA.CDS.701 or Eggerthella_lenta_326I6NA.CDS.101 or Eggerthella_lenta_326I6NA.CDS.1423 or Eggerthella_lenta_326I6NA.CDS.3019 or Eggerthella_lenta_326I6NA.CDS.2504 or Eggerthella_lenta_326I6NA.CDS.1175 or Eggerthella_lenta_326I6NA.CDS.3252_CDS or Eggerthella_lenta_326I6NA.CDS.1837_CDS or Eggerthella_lenta_326I6NA.CDS.1163 or Eggerthella_lenta_326I6NA.CDS.3269_CDS or Eggerthella_lenta_326I6NA.CDS.1856_CDS or Eggerthella_lenta_326I6NA.CDS.1423_CDS or Eggerthella_lenta_326I6NA.CDS.2011 or Eggerthella_lenta_326I6NA.CDS.1993 or Eggerthella_lenta_326I6NA.CDS.701_CDS or Eggerthella_lenta_326I6NA.CDS.3269 or Eggerthella_lenta_326I6NA.CDS.1866_CDS or Eggerthella_lenta_326I6NA.CDS.1962 or Eggerthella_lenta_326I6NA.CDS.1175_CDS or Eggerthella_lenta_326I6NA.CDS.1097_CDS or Eggerthella_lenta_326I6NA.CDS.2989 or Eggerthella_lenta_326I6NA.CDS.1080 or Eggerthella_lenta_326I6NA.CDS.1993_CDS or Eggerthella_lenta_326I6NA.CDS.1770).
- 2-Demethylmenaquinol 8 + Fumarate -> 2-Demethylmenaquinone 8 + Succinate in the cytosol. fumarate reductase (EC 1.3.99.1), encoded by (Eggerthella_lenta_326I6NA.CDS.1302 or Eggerthella_lenta_326I6NA.CDS.1751_CDS or Eggerthella_lenta_326I6NA.CDS.1751 or Eggerthella_lenta_326I6NA.CDS.1302_CDS) or (unknown gene and (Eggerthella_lenta_326I6NA.CDS.1962_CDS or Eggerthella_lenta_326I6NA.CDS.465_CDS or Eggerthella_lenta_326I6NA.CDS.3019_CDS or Eggerthella_lenta_326I6NA.CDS.2406 or Eggerthella_lenta_326I6NA.CDS.1770_CDS or Eggerthella_lenta_326I6NA.CDS.1392 or Eggerthella_lenta_326I6NA.CDS.2109_CDS or Eggerthella_lenta_326I6NA.CDS.1163_CDS or Eggerthella_lenta_326I6NA.CDS.1392_CDS or Eggerthella_lenta_326I6NA.CDS.2406_CDS or Eggerthella_lenta_326I6NA.CDS.3252 or Eggerthella_lenta_326I6NA.CDS.3090_CDS or Eggerthella_lenta_326I6NA.CDS.1457 or Eggerthella_lenta_326I6NA.CDS.1121 or Eggerthella_lenta_326I6NA.CDS.1121_CDS or Eggerthella_lenta_326I6NA.CDS.1355 or Eggerthella_lenta_326I6NA.CDS.2906_CDS or Eggerthella_lenta_326I6NA.CDS.1866 or Eggerthella_lenta_326I6NA.CDS.2210 or Eggerthella_lenta_326I6NA.CDS.874_CDS or Eggerthella_lenta_326I6NA.CDS.1457_CDS or Eggerthella_lenta_326I6NA.CDS.874 or Eggerthella_lenta_326I6NA.CDS.2109 or Eggerthella_lenta_326I6NA.CDS.465 or Eggerthella_lenta_326I6NA.CDS.1837 or Eggerthella_lenta_326I6NA.CDS.1990_CDS or Eggerthella_lenta_326I6NA.CDS.2210_CDS or Eggerthella_lenta_326I6NA.CDS.3090 or Eggerthella_lenta_326I6NA.CDS.3267_CDS or Eggerthella_lenta_326I6NA.CDS.3267 or Eggerthella_lenta_326I6NA.CDS.1858 or Eggerthella_lenta_326I6NA.CDS.1097 or Eggerthella_lenta_326I6NA.CDS.1856 or Eggerthella_lenta_326I6NA.CDS.2011_CDS or Eggerthella_lenta_326I6NA.CDS.1993_CDS or Eggerthella_lenta_326I6NA.CDS.1080 or Eggerthella_lenta_326I6NA.CDS.2989 or Eggerthella_lenta_326I6NA.CDS.1770 or Eggerthella_lenta_326I6NA.CDS.1423_CDS or Eggerthella_lenta_326I6NA.CDS.2011 or Eggerthella_lenta_326I6NA.CDS.1993 or Eggerthella_lenta_326I6NA.CDS.1856_CDS or Eggerthella_lenta_326I6NA.CDS.3269_CDS or Eggerthella_lenta_326I6NA.CDS.1175_CDS or Eggerthella_lenta_326I6NA.CDS.1097_CDS or Eggerthella_lenta_326I6NA.CDS.1962 or Eggerthella_lenta_326I6NA.CDS.1866_CDS or Eggerthella_lenta_326I6NA.CDS.3269 or Eggerthella_lenta_326I6NA.CDS.701_CDS or Eggerthella_lenta_326I6NA.CDS.2504 or Eggerthella_lenta_326I6NA.CDS.3019 or Eggerthella_lenta_326I6NA.CDS.1423 or Eggerthella_lenta_326I6NA.CDS.701 or Eggerthella_lenta_326I6NA.CDS.101 or Eggerthella_lenta_326I6NA.CDS.2906 or Eggerthella_lenta_326I6NA.CDS.1163 or Eggerthella_lenta_326I6NA.CDS.1837_CDS or Eggerthella_lenta_326I6NA.CDS.1175 or Eggerthella_lenta_326I6NA.CDS.3252_CDS or Eggerthella_lenta_326I6NA.CDS.1990 or Eggerthella_lenta_326I6NA.CDS.2989_CDS or Eggerthella_lenta_326I6NA.CDS.1355_CDS or Eggerthella_lenta_326I6NA.CDS.1080_CDS or Eggerthella_lenta_326I6NA.CDS.2504_CDS or Eggerthella_lenta_326I6NA.CDS.1858_CDS or Eggerthella_lenta_326I6NA.CDS.101_CDS) and unknown genes or ((Eggerthella_lenta_326I6NA.CDS.1751_CDS or Eggerthella_lenta_326I6NA.CDS.1751 or Eggerthella_lenta_326I6NA.CDS.1302_CDS or Eggerthella_lenta_326I6NA.CDS.1302) and (Eggerthella_lenta_326I6NA.CDS.1301_CDS or Eggerthella_lenta_326I6NA.CDS.1301)).
- Ubiquinone-8 + Succinate -> Fumarate + Ubiquinol-8 in the cytosol. succinate dehydrogenase (irreversible) (EC 1.3.5.2), encoded by (Eggerthella_lenta_326I6NA.CDS.1751_CDS or Eggerthella_lenta_326I6NA.CDS.1302_CDS or Eggerthella_lenta_326I6NA.CDS.1751 or Eggerthella_lenta_326I6NA.CDS.1302) or ((Eggerthella_lenta_326I6NA.CDS.874_CDS or Eggerthella_lenta_326I6NA.CDS.1457_CDS or Eggerthella_lenta_326I6NA.CDS.874 or Eggerthella_lenta_326I6NA.CDS.2109 or Eggerthella_lenta_326I6NA.CDS.465 or Eggerthella_lenta_326I6NA.CDS.1990_CDS or Eggerthella_lenta_326I6NA.CDS.1837 or Eggerthella_lenta_326I6NA.CDS.2210_CDS or Eggerthella_lenta_326I6NA.CDS.3267_CDS or Eggerthella_lenta_326I6NA.CDS.1858 or Eggerthella_lenta_326I6NA.CDS.3267 or Eggerthella_lenta_326I6NA.CDS.3090 or Eggerthella_lenta_326I6NA.CDS.1097 or Eggerthella_lenta_326I6NA.CDS.1856 or Eggerthella_lenta_326I6NA.CDS.2011_CDS or Eggerthella_lenta_326I6NA.CDS.1962_CDS or Eggerthella_lenta_326I6NA.CDS.465_CDS or Eggerthella_lenta_326I6NA.CDS.3019_CDS or Eggerthella_lenta_326I6NA.CDS.1770_CDS or Eggerthella_lenta_326I6NA.CDS.2406 or Eggerthella_lenta_326I6NA.CDS.1392 or Eggerthella_lenta_326I6NA.CDS.2109_CDS or Eggerthella_lenta_326I6NA.CDS.1163_CDS or Eggerthella_lenta_326I6NA.CDS.1392_CDS or Eggerthella_lenta_326I6NA.CDS.2406_CDS or Eggerthella_lenta_326I6NA.CDS.3252 or Eggerthella_lenta_326I6NA.CDS.3090_CDS or Eggerthella_lenta_326I6NA.CDS.1121 or Eggerthella_lenta_326I6NA.CDS.1457 or Eggerthella_lenta_326I6NA.CDS.1121_CDS or Eggerthella_lenta_326I6NA.CDS.1355 or Eggerthella_lenta_326I6NA.CDS.2906_CDS or Eggerthella_lenta_326I6NA.CDS.1866 or Eggerthella_lenta_326I6NA.CDS.2210 or Eggerthella_lenta_326I6NA.CDS.3019 or Eggerthella_lenta_326I6NA.CDS.2504 or Eggerthella_lenta_326I6NA.CDS.1423 or Eggerthella_lenta_326I6NA.CDS.701 or Eggerthella_lenta_326I6NA.CDS.101 or Eggerthella_lenta_326I6NA.CDS.2906 or Eggerthella_lenta_326I6NA.CDS.1163 or Eggerthella_lenta_326I6NA.CDS.1837_CDS or Eggerthella_lenta_326I6NA.CDS.3252_CDS or Eggerthella_lenta_326I6NA.CDS.1175 or Eggerthella_lenta_326I6NA.CDS.2989_CDS or Eggerthella_lenta_326I6NA.CDS.1990 or Eggerthella_lenta_326I6NA.CDS.1355_CDS or Eggerthella_lenta_326I6NA.CDS.2504_CDS or Eggerthella_lenta_326I6NA.CDS.1080_CDS or Eggerthella_lenta_326I6NA.CDS.1858_CDS or Eggerthella_lenta_326I6NA.CDS.101_CDS or Eggerthella_lenta_326I6NA.CDS.1080 or Eggerthella_lenta_326I6NA.CDS.1993_CDS or Eggerthella_lenta_326I6NA.CDS.2989 or Eggerthella_lenta_326I6NA.CDS.1770 or Eggerthella_lenta_326I6NA.CDS.1423_CDS or Eggerthella_lenta_326I6NA.CDS.1993 or Eggerthella_lenta_326I6NA.CDS.2011 or Eggerthella_lenta_326I6NA.CDS.1856_CDS or Eggerthella_lenta_326I6NA.CDS.3269_CDS or Eggerthella_lenta_326I6NA.CDS.1097_CDS or Eggerthella_lenta_326I6NA.CDS.1175_CDS or Eggerthella_lenta_326I6NA.CDS.1866_CDS or Eggerthella_lenta_326I6NA.CDS.1962 or Eggerthella_lenta_326I6NA.CDS.3269 or Eggerthella_lenta_326I6NA.CDS.701_CDS) and unknown genes or ((Eggerthella_lenta_326I6NA.CDS.1302 or Eggerthella_lenta_326I6NA.CDS.1751_CDS or Eggerthella_lenta_326I6NA.CDS.1302_CDS or Eggerthella_lenta_326I6NA.CDS.1751) and (Eggerthella_lenta_326I6NA.CDS.1301_CDS or Eggerthella_lenta_326I6NA.CDS.1301)).
- Fumarate + Ubiquinol-8 -> Ubiquinone-8 + Succinate in the cytosol. fumarate reductase (EC 1.3.99.1), no gene assigned.
- Fumarate + Water <-> L-malate in the cytosol. Fumarase (EC 4.2.1.2), encoded by (Eggerthella_lenta_326I6NA.CDS.3128 or Eggerthella_lenta_326I6NA.CDS.3128_CDS) or (Eggerthella_lenta_326I6NA.CDS.3129 or Eggerthella_lenta_326I6NA.CDS.3129_CDS).

Genes: Eggerthella_lenta_326I6NA.CDS.2231_CDS, Eggerthella_lenta_326I6NA.CDS.2231, Eggerthella_lenta_326I6NA.CDS.1302, Eggerthella_lenta_326I6NA.CDS.1751_CDS, Eggerthella_lenta_326I6NA.CDS.1302_CDS, Eggerthella_lenta_326I6NA.CDS.1751, Eggerthella_lenta_326I6NA.CDS.1097, Eggerthella_lenta_326I6NA.CDS.1856, Eggerthella_lenta_326I6NA.CDS.2011_CDS, Eggerthella_lenta_326I6NA.CDS.1990_CDS, Eggerthella_lenta_326I6NA.CDS.1837, Eggerthella_lenta_326I6NA.CDS.2210_CDS, Eggerthella_lenta_326I6NA.CDS.3267_CDS, Eggerthella_lenta_326I6NA.CDS.1858, Eggerthella_lenta_326I6NA.CDS.3267, Eggerthella_lenta_326I6NA.CDS.3090, Eggerthella_lenta_326I6NA.CDS.2109, Eggerthella_lenta_326I6NA.CDS.465, Eggerthella_lenta_326I6NA.CDS.874_CDS, Eggerthella_lenta_326I6NA.CDS.1457_CDS, Eggerthella_lenta_326I6NA.CDS.874, Eggerthella_lenta_326I6NA.CDS.1121_CDS, Eggerthella_lenta_326I6NA.CDS.1355, Eggerthella_lenta_326I6NA.CDS.1866, Eggerthella_lenta_326I6NA.CDS.2906_CDS, Eggerthella_lenta_326I6NA.CDS.2210, Eggerthella_lenta_326I6NA.CDS.3252, Eggerthella_lenta_326I6NA.CDS.3090_CDS, Eggerthella_lenta_326I6NA.CDS.1121, Eggerthella_lenta_326I6NA.CDS.1457, Eggerthella_lenta_326I6NA.CDS.3019_CDS, Eggerthella_lenta_326I6NA.CDS.1770_CDS, Eggerthella_lenta_326I6NA.CDS.2406, Eggerthella_lenta_326I6NA.CDS.1392, Eggerthella_lenta_326I6NA.CDS.2109_CDS, Eggerthella_lenta_326I6NA.CDS.1163_CDS, Eggerthella_lenta_326I6NA.CDS.2406_CDS, Eggerthella_lenta_326I6NA.CDS.1392_CDS, Eggerthella_lenta_326I6NA.CDS.1962_CDS, Eggerthella_lenta_326I6NA.CDS.465_CDS, Eggerthella_lenta_326I6NA.CDS.1355_CDS, Eggerthella_lenta_326I6NA.CDS.1080_CDS, Eggerthella_lenta_326I6NA.CDS.2504_CDS, Eggerthella_lenta_326I6NA.CDS.1858_CDS, Eggerthella_lenta_326I6NA.CDS.101_CDS, Eggerthella_lenta_326I6NA.CDS.2989_CDS, Eggerthella_lenta_326I6NA.CDS.1990, Eggerthella_lenta_326I6NA.CDS.1163, Eggerthella_lenta_326I6NA.CDS.1837_CDS, Eggerthella_lenta_326I6NA.CDS.3252_CDS, Eggerthella_lenta_326I6NA.CDS.1175, Eggerthella_lenta_326I6NA.CDS.2504, Eggerthella_lenta_326I6NA.CDS.3019, Eggerthella_lenta_326I6NA.CDS.1423, Eggerthella_lenta_326I6NA.CDS.701, Eggerthella_lenta_326I6NA.CDS.101, Eggerthella_lenta_326I6NA.CDS.2906, Eggerthella_lenta_326I6NA.CDS.1175_CDS, Eggerthella_lenta_326I6NA.CDS.1097_CDS, Eggerthella_lenta_326I6NA.CDS.1962, Eggerthella_lenta_326I6NA.CDS.1866_CDS, Eggerthella_lenta_326I6NA.CDS.3269, Eggerthella_lenta_326I6NA.CDS.701_CDS, Eggerthella_lenta_326I6NA.CDS.2011, Eggerthella_lenta_326I6NA.CDS.1993, Eggerthella_lenta_326I6NA.CDS.1423_CDS, Eggerthella_lenta_326I6NA.CDS.1856_CDS, Eggerthella_lenta_326I6NA.CDS.3269_CDS, Eggerthella_lenta_326I6NA.CDS.1770, Eggerthella_lenta_326I6NA.CDS.1080, Eggerthella_lenta_326I6NA.CDS.1993_CDS, Eggerthella_lenta_326I6NA.CDS.2989, Eggerthella_lenta_326I6NA.CDS.1301, Eggerthella_lenta_326I6NA.CDS.1301_CDS, Eggerthella_lenta_326I6NA.CDS.3128, Eggerthella_lenta_326I6NA.CDS.3128_CDS, Eggerthella_lenta_326I6NA.CDS.3129, Eggerthella_lenta_326I6NA.CDS.3129_CDS, Eggerthella_lenta_326I6NA.CDS.2230, Eggerthella_lenta_326I6NA.CDS.2230_CDS, Eggerthella_lenta_326I6NA.CDS.3133_CDS, Eggerthella_lenta_326I6NA.CDS.3133, Eggerthella_lenta_326I6NA.CDS.233_CDS, Eggerthella_lenta_326I6NA.CDS.233, Eggerthella_lenta_326I6NA.CDS.1769_CDS, Eggerthella_lenta_326I6NA.CDS.1769, Eggerthella_lenta_326I6NA.CDS.2791_CDS, Eggerthella_lenta_326I6NA.CDS.2791, Eggerthella_lenta_326I6NA.CDS.1652_CDS, Eggerthella_lenta_326I6NA.CDS.1652, Eggerthella_lenta_326I6NA.CDS.1650, Eggerthella_lenta_326I6NA.CDS.1650_CDS, Eggerthella_lenta_326I6NA.CDS.1651, Eggerthella_lenta_326I6NA.CDS.1651_CDS, Eggerthella_lenta_326I6NA.CDS.1653_CDS, Eggerthella_lenta_326I6NA.CDS.1653